Pathway: Non-homologous end-joining - Camellia sinensis (tea plant)
KEGG pathway csin03450
Organism: Camellia sinensis (tea plant) (Eukaryotes > Plants > Eudicots > Tea family)
The steps and any description are KEGG's general ones. This genome's genes are matched to them by orthology.
Class: Genetic Information Processing > Replication and repair

Nonhomologous end joining (NHEJ) eliminates DNA double-strand breaks (DSBs) by direct ligation. NHEJ involves binding of the KU heterodimer to double-stranded DNA ends, recruitment of DNA-PKcs (MRX complex in yeast), processing of ends, and recruitment of the DNA ligase IV (LIG4)-XRCC4 complex, which brings about ligation. A recent study shows that bacteria accomplish NHEJ using just two proteins (Ku and DNA ligase), whereas eukaryotes require many factors. NHEJ repairs DSBs at all stages of the cell cycle, bringing about the ligation of two DNA DSBs without the need for sequence homology, and so is error-prone.

Genes
- POL{LAMBDA} (114322176): DNA polymerase lambda [K03512; EC 2.7.7.7, 4.2.99.-]
- 114307531: flap endonuclease 1-like isoform X1 [K04799; EC 3.1.-.-]
- 114322777: flap endonuclease 1 [K04799; EC 3.1.-.-]
- ATLIG4 (114281471): DNA ligase 4 isoform X1 [K10777; EC 6.5.1.1]
- MRE11 (114265241): double-strand break repair protein MRE11 isoform X1 [K10865]
- RAD50 (114260261): DNA repair protein RAD50 [K10866; EC 3.6.-.-]
- KU70 (114315429): ATP-dependent DNA helicase 2 subunit KU70 [K10884]
- KU80 (114299553): ATP-dependent DNA helicase 2 subunit KU80 [K10885]
- 114306517: LOW QUALITY PROTEIN: DNA repair protein XRCC4 [K10886]
